Clusters of the STRING functional association network
Organism: Cynara cardunculus var. scolymus
Each line gives the genes, then the name.

Ccrd_000459, Ccrd_017968, Ccrd_016934, Ccrd_022350, Ccrd_023003, Ccrd_010643 -> Mixed, incl. Sporopollenin biosynthetic process, and Toxin biosynthetic process
Ccrd_026778, Ccrd_005171, Ccrd_019326, Ccrd_017178, Ccrd_016973, Ccrd_016913, Ccrd_016436, Ccrd_012074, Ccrd_012072, Ccrd_002076 -> Mixed, incl. Glucosinolate biosynthesis, and Sesquiterpene biosynthetic process
Ccrd_019326, Ccrd_017178, Ccrd_016913, Ccrd_016436, Ccrd_012072 -> Mixed, incl. Sesquiterpene biosynthetic process, and Wax biosynthetic process
Ccrd_000441, Ccrd_023487, Ccrd_014373, Ccrd_021860, Ccrd_026406 -> Alkane 1-monooxygenase activity, and Monooxygenase
Ccrd_008399, Ccrd_002431, Ccrd_014485, Ccrd_023410, Ccrd_022576 -> Monoterpene metabolic process, and Cytochrome P450, conserved site
Ccrd_024091, Ccrd_008696, Ccrd_019826, Ccrd_024258, Ccrd_008697 -> Mixed, incl. Saponin metabolic process, and Regulation of growth rate
Ccrd_024190, Ccrd_026240, Ccrd_005863, Ccrd_015823, Ccrd_013404, Ccrd_010062, Ccrd_024895, Ccrd_005985, Ccrd_003797, Ccrd_022128, Ccrd_021270, Ccrd_018505, Ccrd_013169 -> Recycling of eIF2:GDP
Ccrd_026851, Ccrd_006806, Ccrd_002433, Ccrd_000443, Ccrd_016437, Ccrd_016439, Ccrd_012073, Ccrd_022806, Ccrd_010645, Ccrd_005775, Ccrd_016298, Ccrd_012522 -> Mixed, incl. Sporopollenin biosynthetic process, and Sesquiterpene biosynthetic process
Ccrd_002433, Ccrd_000443, Ccrd_016437, Ccrd_012073, Ccrd_005775 -> Mixed, incl. Sesquiterpene biosynthetic process, and Wax biosynthetic process
Ccrd_024190, Ccrd_005863, Ccrd_015823, Ccrd_013404, Ccrd_022128 -> Eukaryotic translation initiation factor 2B complex
Ccrd_008750, Ccrd_005331, Ccrd_005037, Ccrd_016737, Ccrd_015385, Ccrd_004180, Ccrd_016814, Ccrd_015800, Ccrd_014622, Ccrd_018357 -> Brassinosteroid biosynthesis, and Serine/threonine-protein kinase BSK
Ccrd_008750, Ccrd_005331, Ccrd_016814, Ccrd_014622, Ccrd_018357 -> Brassinosteroid biosynthesis, and Serine/threonine-protein kinase BSK
Ccrd_008913, Ccrd_006119, Ccrd_002264, Ccrd_000973, Ccrd_023835, Ccrd_021350, Ccrd_020450, Ccrd_016407, Ccrd_015498, Ccrd_014191, Ccrd_011972, Ccrd_016558, Ccrd_000205, Ccrd_009674 -> Cutin, suberine and wax biosynthesis
Ccrd_002264, Ccrd_000973, Ccrd_021350, Ccrd_016407, Ccrd_011972, Ccrd_016558, Ccrd_000205 -> Cutin, suberine and wax biosynthesis
Ccrd_026720, Ccrd_022482, Ccrd_015023, Ccrd_023418, Ccrd_022715, Ccrd_019822, Ccrd_014685 -> Mixed, incl. Regulation of growth rate, and Response to L-ascorbic acid
Ccrd_025901, Ccrd_025673, Ccrd_025643, Ccrd_023910, Ccrd_025215, Ccrd_006170, Ccrd_004546, Ccrd_003800, Ccrd_003338, Ccrd_003215, Ccrd_022733, Ccrd_022494, Ccrd_021802, Ccrd_021655, Ccrd_019454, Ccrd_018774, Ccrd_018265, Ccrd_015561, Ccrd_015445, Ccrd_014855, Ccrd_014699, Ccrd_013382, Ccrd_012807, Ccrd_012767, Ccrd_012618, Ccrd_012615, Ccrd_012052, Ccrd_010165, Ccrd_009802, Ccrd_007234, Ccrd_005948, Ccrd_005939, Ccrd_004948, Ccrd_004659, Ccrd_004324, Ccrd_022724, Ccrd_019489, Ccrd_018889, Ccrd_017109, Ccrd_015577, Ccrd_015556, Ccrd_014129, Ccrd_012620, Ccrd_012106, Ccrd_023896, Ccrd_007512, Ccrd_009712, hqt1, hqt2 -> Mixed, incl. Flavonoid biosynthesis, and Aromatic amino acid lyase
Ccrd_025673, Ccrd_023910, Ccrd_025215, Ccrd_006170, Ccrd_004546, Ccrd_003800, Ccrd_022733, Ccrd_021802, Ccrd_021655, Ccrd_015561, Ccrd_015445, Ccrd_014855, Ccrd_014699, Ccrd_013382, Ccrd_012767, Ccrd_012618, Ccrd_012615, Ccrd_010165, Ccrd_007234, Ccrd_004948, Ccrd_004659, Ccrd_004324, Ccrd_022724, Ccrd_018889, Ccrd_017109, Ccrd_015577, Ccrd_015556, Ccrd_014129, Ccrd_012620, Ccrd_012106, Ccrd_023896, Ccrd_007512, Ccrd_009712, hqt1, hqt2 -> Flavonoid biosynthesis, and Phenylalanine ammonia-lyase
Ccrd_025673, Ccrd_025215, Ccrd_006170, Ccrd_004546, Ccrd_022733, Ccrd_021655, Ccrd_015561, Ccrd_013382, Ccrd_012767, Ccrd_012618, Ccrd_010165, Ccrd_007234, Ccrd_004659, Ccrd_018889, Ccrd_015577, Ccrd_014129, Ccrd_012620, Ccrd_009712, hqt1, hqt2 -> Flavonoid biosynthesis
Ccrd_025673, Ccrd_025215, Ccrd_022733, Ccrd_021655, Ccrd_015561, Ccrd_013382, Ccrd_012767, Ccrd_012618, Ccrd_010165, Ccrd_007234, Ccrd_004659, Ccrd_018889, Ccrd_015577, Ccrd_012620, Ccrd_009712 -> Flavonoid biosynthesis
Ccrd_025673, Ccrd_021655, Ccrd_013382, Ccrd_012767, Ccrd_012618, Ccrd_010165, Ccrd_007234, Ccrd_004659, Ccrd_015577, Ccrd_009712 -> Flavonoid biosynthesis
Ccrd_012767, Ccrd_010165, Ccrd_007234, Ccrd_004659, Ccrd_015577 -> Mixed, incl. Trans-cinnamate 4-monooxygenase activity, and Chalcone/stilbene synthase, active site
Ccrd_023910, Ccrd_003800, Ccrd_021802, Ccrd_015445, Ccrd_014855, Ccrd_014699, Ccrd_004948, Ccrd_004324, Ccrd_017109, Ccrd_015556, Ccrd_012106, Ccrd_023896, Ccrd_007512 -> Mixed, incl. Phenylalanine ammonia-lyase, and 4-coumarate-CoA ligase activity
Ccrd_003800, Ccrd_021802, Ccrd_015556, Ccrd_012106, Ccrd_007512 -> Phenylalanine ammonia-lyase, and Trans-cinnamate 4-monooxygenase activity
Ccrd_023910, Ccrd_015445, Ccrd_014699, Ccrd_004948, Ccrd_017109 -> Mixed, incl. Lysophospholipase activity, and decanoate-CoA ligase activity
Ccrd_025901, Ccrd_003338, Ccrd_003215, Ccrd_022494, Ccrd_019454, Ccrd_018774, Ccrd_012807, Ccrd_009802, Ccrd_005948, Ccrd_005939, Ccrd_019489 -> Mixed, incl. Naringenin 3-dioxygenase activity, and Anthocyanin-containing compound biosynthetic process
Ccrd_025901, Ccrd_022494, Ccrd_018774, Ccrd_012807, Ccrd_009802, Ccrd_019489 -> Anthocyanin-containing compound biosynthetic process, and Aromatic amino acid lyase
Ccrd_008186, Ccrd_006405, Ccrd_004331, Ccrd_022207, Ccrd_013193, Ccrd_013756 -> Translation release factor complex, and RLI, domain 1
Ccrd_023959, Ccrd_026581, Ccrd_006313, Ccrd_003701, Ccrd_001624, Ccrd_015901, Ccrd_013502, Ccrd_012757, Ccrd_009087, Ccrd_004030, Ccrd_014758, Ccrd_000352 -> Acyl chain remodeling of DAG and TAG, and Dimerisation domain
Ccrd_023959, Ccrd_006313, Ccrd_015901, Ccrd_013502, Ccrd_012757, Ccrd_004030, Ccrd_014758 -> Mixed, incl. Acyl chain remodeling of DAG and TAG, and Alkaloid metabolic process
Ccrd_026581, Ccrd_003701, Ccrd_001624, Ccrd_009087, Ccrd_000352 -> Dimerisation domain, and Acyl chain remodeling of DAG and TAG
Ccrd_026223, Ccrd_025932, Ccrd_024946, Ccrd_024945, Ccrd_026637, Ccrd_026638, Ccrd_025866, Ccrd_008629, Ccrd_008650, Ccrd_007969, Ccrd_007523, Ccrd_006846, Ccrd_005053, Ccrd_004538, Ccrd_004539, Ccrd_003333, Ccrd_003281, Ccrd_002745, Ccrd_002744, Ccrd_002445, Ccrd_001877, Ccrd_001280, Ccrd_000576, Ccrd_023189, Ccrd_022113, Ccrd_021983, Ccrd_021633, Ccrd_021634, Ccrd_021099, Ccrd_020927, Ccrd_018919, Ccrd_017640, Ccrd_017270, Ccrd_016459, Ccrd_014907, Ccrd_014395, Ccrd_013986, Ccrd_013431, Ccrd_012685, Ccrd_010728, Ccrd_009719, Ccrd_024036, Ccrd_024408, Ccrd_023990, Ccrd_008240, Ccrd_002192, Ccrd_002148, Ccrd_023201, Ccrd_012760, Ccrd_010672, Ccrd_009447, Ccrd_026757, Ccrd_026249, Ccrd_008838, Ccrd_006767, Ccrd_005127, Ccrd_018872, Ccrd_018068, Ccrd_016420, Ccrd_015451 -> Cholesterol biosynthesis, and Steroid biosynthesis
Ccrd_026223, Ccrd_025932, Ccrd_024946, Ccrd_024945, Ccrd_026637, Ccrd_026638, Ccrd_025866, Ccrd_008629, Ccrd_008650, Ccrd_007969, Ccrd_007523, Ccrd_006846, Ccrd_005053, Ccrd_004538, Ccrd_004539, Ccrd_003333, Ccrd_003281, Ccrd_002745, Ccrd_002744, Ccrd_002445, Ccrd_001877, Ccrd_001280, Ccrd_000576, Ccrd_023189, Ccrd_022113, Ccrd_021633, Ccrd_021634, Ccrd_021099, Ccrd_020927, Ccrd_018919, Ccrd_017640, Ccrd_017270, Ccrd_016459, Ccrd_014395, Ccrd_013986, Ccrd_013431, Ccrd_012685, Ccrd_010728, Ccrd_009719, Ccrd_024408, Ccrd_023990, Ccrd_002192, Ccrd_002148, Ccrd_023201, Ccrd_012760, Ccrd_010672, Ccrd_009447, Ccrd_026757, Ccrd_008838, Ccrd_006767, Ccrd_005127, Ccrd_018068, Ccrd_016420, Ccrd_015451 -> Steroid biosynthesis, and Triterpenoid metabolic process
Ccrd_026223, Ccrd_025932, Ccrd_024946, Ccrd_024945, Ccrd_026637, Ccrd_026638, Ccrd_025866, Ccrd_008629, Ccrd_008650, Ccrd_007969, Ccrd_007523, Ccrd_006846, Ccrd_005053, Ccrd_004538, Ccrd_004539, Ccrd_003333, Ccrd_003281, Ccrd_002745, Ccrd_002744, Ccrd_002445, Ccrd_001877, Ccrd_001280, Ccrd_000576, Ccrd_023189, Ccrd_022113, Ccrd_021633, Ccrd_021634, Ccrd_020927, Ccrd_018919, Ccrd_017640, Ccrd_014395, Ccrd_013986, Ccrd_013431, Ccrd_012685, Ccrd_010728, Ccrd_009719, Ccrd_024408, Ccrd_023990, Ccrd_002192, Ccrd_002148, Ccrd_012760, Ccrd_010672, Ccrd_009447, Ccrd_026757, Ccrd_008838, Ccrd_005127, Ccrd_018068, Ccrd_016420, Ccrd_015451 -> Steroid biosynthesis, and Triterpenoid metabolic process
Ccrd_026223, Ccrd_025932, Ccrd_024946, Ccrd_024945, Ccrd_026637, Ccrd_026638, Ccrd_025866, Ccrd_008650, Ccrd_007969, Ccrd_007523, Ccrd_006846, Ccrd_005053, Ccrd_004538, Ccrd_004539, Ccrd_003333, Ccrd_003281, Ccrd_002745, Ccrd_002445, Ccrd_001280, Ccrd_000576, Ccrd_023189, Ccrd_022113, Ccrd_021633, Ccrd_021634, Ccrd_020927, Ccrd_018919, Ccrd_014395, Ccrd_013986, Ccrd_013431, Ccrd_012685, Ccrd_010728, Ccrd_009719, Ccrd_024408, Ccrd_023990, Ccrd_002192, Ccrd_002148, Ccrd_012760, Ccrd_010672, Ccrd_009447, Ccrd_026757, Ccrd_008838, Ccrd_018068, Ccrd_016420, Ccrd_015451 -> Steroid biosynthesis, and Triterpenoid metabolic process
Ccrd_025932, Ccrd_024946, Ccrd_026637, Ccrd_026638, Ccrd_007969, Ccrd_007523, Ccrd_006846, Ccrd_005053, Ccrd_004538, Ccrd_004539, Ccrd_003333, Ccrd_003281, Ccrd_002745, Ccrd_002445, Ccrd_001280, Ccrd_023189, Ccrd_022113, Ccrd_021634, Ccrd_018919, Ccrd_014395, Ccrd_013986, Ccrd_013431, Ccrd_012685, Ccrd_010728, Ccrd_024408, Ccrd_023990, Ccrd_002192, Ccrd_010672, Ccrd_026757, Ccrd_008838, Ccrd_018068 -> Steroid biosynthesis, and Oxidosqualene cyclase activity
Ccrd_025932, Ccrd_024946, Ccrd_007969, Ccrd_007523, Ccrd_005053, Ccrd_004538, Ccrd_004539, Ccrd_003333, Ccrd_003281, Ccrd_002745, Ccrd_002445, Ccrd_001280, Ccrd_023189, Ccrd_022113, Ccrd_021634, Ccrd_018919, Ccrd_014395, Ccrd_013986, Ccrd_013431, Ccrd_012685, Ccrd_010728, Ccrd_024408, Ccrd_002192, Ccrd_008838, Ccrd_018068 -> Steroid biosynthesis, and Squalene epoxidase
Ccrd_024946, Ccrd_007969, Ccrd_007523, Ccrd_005053, Ccrd_004538, Ccrd_004539, Ccrd_003333, Ccrd_003281, Ccrd_002445, Ccrd_023189, Ccrd_021634, Ccrd_018919, Ccrd_014395, Ccrd_013986, Ccrd_013431, Ccrd_010728, Ccrd_024408, Ccrd_002192, Ccrd_008838, Ccrd_018068 -> Steroid biosynthesis, and Squalene epoxidase
Ccrd_024946, Ccrd_007969, Ccrd_007523, Ccrd_005053, Ccrd_003333, Ccrd_021634, Ccrd_018919, Ccrd_014395, Ccrd_013986, Ccrd_010728, Ccrd_024408, Ccrd_002192, Ccrd_008838, Ccrd_018068 -> Steroid biosynthesis, and Sterol desaturase activity
Ccrd_024946, Ccrd_007969, Ccrd_005053, Ccrd_021634, Ccrd_014395, Ccrd_010728, Ccrd_008838 -> Mixed, incl. C-4 methylsterol oxidase activity, and 3-beta-hydroxysteroid dehydrogenase/C4-decarboxylase activity
Ccrd_007523, Ccrd_003333, Ccrd_024408, Ccrd_002192, Ccrd_018068 -> Endogenous sterols, and Sterol reductase, conserved site
